Glycosphingolipid biosynthesis - lacto and neolacto series - Leptosomus discolor (cuckoo roller)
KEGG pathway ldi00601
Organism: Leptosomus discolor (cuckoo roller) (Eukaryotes > Animals > Birds > other Telluraves)
Derived from the reference map by orthology, which does not show that the pathway is active here.
Class: Metabolism > Glycan biosynthesis and metabolism

Glycosphingolipid biosynthesis, lacto-series, LacCer => Lc4Cer (module M00070, complete in this genome)
1) Lactosylceramide => Lc3Cer. UDP-N-acetyl-D-glucosamine + Lactosylceramide <=> UDP + Lc3Cer (R05971, EC 2.4.1.206). Catalysed by beta-1,3-N-acetylglucosaminyltransferase 5: B3GNT5 (104354467).
2) Lc3Cer => Lc4Cer. UDP-D-galactose + Lc3Cer <=> UDP + Lc4Cer (R06006, EC 2.4.1.86). Catalysed by beta-1,3-galactosyltransferase 5: B3GALT5 (104345415); beta-1,3-galactosyltransferase 1: B3GALT1 (104346737); beta-1,3-galactosyltransferase 2: B3GALT2 (104352176).

Further reactions
  Lc3Cer => Paragloboside. UDP-D-galactose + Lc3Cer <=> UDP + Paragloboside (R05977, EC 2.4.1.275, 2.4.1.-). Catalysed by beta-1,4-galactosyltransferase 1: B4GALT1 (104343891); beta-1,4-galactosyltransferase 3: 104344500; beta-1,4-galactosyltransferase 4: B4GALT4 (104344499).
  3'-isoLM1 => Fuc-3'-isoLM1. GDP-L-fucose + 3'-isoLM1 <=> GDP + Fuc-3'-isoLM1 (R06165, EC 2.4.1.65). Catalysed by galactoside 3(4)-fucosyltransferase 3: 104347617.
  Lc4Cer => Fuc-Lc4Cer. GDP-L-fucose + Lc4Cer <=> GDP + Fuc-Lc4Cer (R06155, EC 2.4.1.65). Catalysed by galactoside 3(4)-fucosyltransferase 3: 104347617.
  IV2Fuc-Lc4Cer => IV2Fuc,III4Fuc-Lc4Cer. GDP-L-fucose + IV2Fuc-Lc4Cer <=> GDP + IV2Fuc,III4Fuc-Lc4Cer (R06163, EC 2.4.1.65). Catalysed by galactoside 3(4)-fucosyltransferase 3: 104347617.
  Type IA glycolipid => ALeb glycolipid. GDP-L-fucose + Type IA glycolipid <=> GDP + ALeb glycolipid (R06162, EC 2.4.1.65). Catalysed by galactoside 3(4)-fucosyltransferase 3: 104347617.
  Type IB glycolipid => BLeb glycolipid. GDP-L-fucose + Type IB glycolipid <=> GDP + BLeb glycolipid (R06164, EC 2.4.1.65). Catalysed by galactoside 3(4)-fucosyltransferase 3: 104347617.
  Paragloboside => nLc5Cer. UDP-N-acetyl-D-glucosamine + Paragloboside <=> UDP + nLc5Cer (R05975, EC 2.4.1.149). Catalysed by N-acetyllactosaminide beta-1,3-N-acetylglucosaminyltransferase: B3GNT2 (104348673); beta-1,3-N-acetylglucosaminyltransferase 4: B3GNT4 (104352205).
  nLc5Cer => nLc6Cer. UDP-D-galactose + nLc5Cer <=> UDP + nLc6Cer (R06033, EC 2.4.1.-). Catalysed by beta-1,4-galactosyltransferase 1: B4GALT1; beta-1,4-galactosyltransferase 3: 104344500; beta-1,4-galactosyltransferase 4: B4GALT4.
  nLc6Cer => nLc7Cer. UDP-N-acetyl-D-glucosamine + nLc6Cer <=> UDP + nLc7Cer (R05974, EC 2.4.1.149). Catalysed by N-acetyllactosaminide beta-1,3-N-acetylglucosaminyltransferase: B3GNT2.
  VI2Fuc-nLc6 => (Gal)3 (Glc)1 (GlcNAc)2 (LFuc)2 (Cer)1. GDP-L-fucose + VI2Fuc-nLc6 <=> GDP + G00081 (R06076, EC 2.4.1.152, 2.4.1.65). Catalysed by galactoside 3(4)-fucosyltransferase 3: 104347617; 4-galactosyl-N-acetylglucosaminide 3-alpha-L-fucosyltransferase: FUT9 (104354125).
  (Gal)3 (Glc)1 (GlcNAc)2 (LFuc)2 (Cer)1 => Trifucosyl Lewis y. GDP-L-fucose + G00081 <=> GDP + Trifucosyl Lewis y (R06227, EC 2.4.1.152, 2.4.1.65). Catalysed by galactoside 3(4)-fucosyltransferase 3: 104347617; 4-galactosyl-N-acetylglucosaminide 3-alpha-L-fucosyltransferase: FUT9.
  nLc6Cer => VI3NeuAc-nLc6Cer. CMP-N-acetylneuraminate + nLc6Cer <=> CMP + VI3NeuAc-nLc6Cer (R06037, EC 2.4.3.6). Catalysed by N-acetyllactosaminide alpha-2,3-sialyltransferase (sialyltransferase 10): ST3GAL6 (104348419).
  nLc6Cer => V3Fuc-nLc6Cer. GDP-L-fucose + nLc6Cer <=> GDP + V3Fuc-nLc6Cer (R06038, EC 2.4.1.152, 2.4.1.65). Catalysed by galactoside 3(4)-fucosyltransferase 3: 104347617; 4-galactosyl-N-acetylglucosaminide 3-alpha-L-fucosyltransferase: FUT9.
  V3Fuc-nLc6Cer => V3Fuc,III3Fuc-nLc6Cer. GDP-L-fucose + V3Fuc-nLc6Cer <=> GDP + V3Fuc,III3Fuc-nLc6Cer (R06221, EC 2.4.1.152, 2.4.1.65). Catalysed by galactoside 3(4)-fucosyltransferase 3: 104347617; 4-galactosyl-N-acetylglucosaminide 3-alpha-L-fucosyltransferase: FUT9.
  nLc6Cer => (Gal)3 (Glc)1 (GlcNAc)3 (Cer)1. UDP-N-acetyl-D-glucosamine + nLc6Cer <=> UDP + G00077 (R06189, EC 2.4.1.150). Catalysed by N-acetyllactosaminide beta-1,6-N-acetylglucosaminyltransferase: GCNT2 (104351645).
  nLc6Cer => III3Fuc-nLc6Cer. GDP-L-fucose + nLc6Cer <=> GDP + III3Fuc-nLc6Cer (R06230, EC 2.4.1.152, 2.4.1.65). Catalysed by galactoside 3(4)-fucosyltransferase 3: 104347617; 4-galactosyl-N-acetylglucosaminide 3-alpha-L-fucosyltransferase: FUT9.
  Type II B antigen => III3,IV2Fuca,IV3Gala-nLc4-Cer. Type II B antigen + GDP-L-fucose <=> III3,IV2Fuca,IV3Gala-nLc4-Cer + GDP (R13174, EC 2.4.1.65). Catalysed by galactoside 3(4)-fucosyltransferase 3: 104347617.
  IV2Fuc-nLc4Cer => III3,IV2Fuc-nLc4Cer. GDP-L-fucose + IV2Fuc-nLc4Cer <=> GDP + III3,IV2Fuc-nLc4Cer (R06095, EC 2.4.1.152, 2.4.1.65). Catalysed by galactoside 3(4)-fucosyltransferase 3: 104347617; 4-galactosyl-N-acetylglucosaminide 3-alpha-L-fucosyltransferase: FUT9.
  Type II A antigen => III3,IV2Fuca,IV3GalNAca-nLc4-Cer. Type II A antigen + GDP-L-fucose <=> III3,IV2Fuca,IV3GalNAca-nLc4-Cer + GDP (R13173, EC 2.4.1.65). Catalysed by galactoside 3(4)-fucosyltransferase 3: 104347617.
  Paragloboside => III3Fuc-nLc4Cer. GDP-L-fucose + Paragloboside <=> GDP + III3Fuc-nLc4Cer (R06025, EC 2.4.1.152, 2.4.1.65). Catalysed by galactoside 3(4)-fucosyltransferase 3: 104347617; 4-galactosyl-N-acetylglucosaminide 3-alpha-L-fucosyltransferase: FUT9.
  Paragloboside => Sialyl-3-paragloboside. CMP-N-acetylneuraminate + Paragloboside <=> CMP + Sialyl-3-paragloboside (R06026, EC 2.4.3.6). Catalysed by N-acetyllactosaminide alpha-2,3-sialyltransferase (sialyltransferase 10): ST3GAL6.
  Sialyl-3-paragloboside => 3',8'-LD1. CMP-N-acetylneuraminate + Sialyl-3-paragloboside <=> CMP + 3',8'-LD1 (R06032, EC 2.4.3.8). Catalysed by alpha-N-acetylneuraminate alpha-2,8-sialyltransferase (sialyltransferase 8A): ST8SIA1 (104347216).
  Sialyl-3-paragloboside => IV3NeuAc,III3Fuc-nLc4Cer. GDP-L-fucose + Sialyl-3-paragloboside <=> GDP + IV3NeuAc,III3Fuc-nLc4Cer (R06075, EC 2.4.1.65, 2.4.1.-). Catalysed by galactoside 3(4)-fucosyltransferase 3: 104347617; galactoside alpha-1,3-fucosyltransferase 7: FUT7 (104340173).
  Paragloboside => IV4Gala-nLc4-Cer. UDP-D-galactose + Paragloboside <=> UDP + IV4Gala-nLc4-Cer (R11375, EC 2.4.1.228). Catalysed by lactosylceramide 4-alpha-galactosyltransferase: 104348009, 104348011.
  Paragloboside => PX2. UDP-N-acetyl-D-galactosamine + Paragloboside <=> UDP + PX2 (R11378, EC 2.4.1.79). Catalysed by galactosylgalactosylglucosylceramide beta-D-acetylgalactosaminyltransferase: B3GALNT1 (104353329).
  nLc8Cer => (Gal)4 (Glc)1 (GlcNAc)3 (LFuc)1 (Cer)1. GDP-L-fucose + nLc8Cer <=> GDP + G00084 (R06039, EC 2.4.1.152, 2.4.1.65). Catalysed by galactoside 3(4)-fucosyltransferase 3: 104347617; 4-galactosyl-N-acetylglucosaminide 3-alpha-L-fucosyltransferase: FUT9.
  (Gal)4 (Glc)1 (GlcNAc)3 (LFuc)1 (Cer)1 => (Gal)4 (Glc)1 (GlcNAc)3 (LFuc)2 (Cer)1. GDP-L-fucose + G00084 <=> GDP + G00085 (R06222, EC 2.4.1.152, 2.4.1.65). Catalysed by galactoside 3(4)-fucosyltransferase 3: 104347617; 4-galactosyl-N-acetylglucosaminide 3-alpha-L-fucosyltransferase: FUT9.
  (Gal)4 (Glc)1 (GlcNAc)3 (LFuc)2 (Cer)1 => (Gal)4 (Glc)1 (GlcNAc)3 (LFuc)3 (Cer)1. GDP-L-fucose + G00085 <=> GDP + G00086 (R06224, EC 2.4.1.152, 2.4.1.65). Catalysed by galactoside 3(4)-fucosyltransferase 3: 104347617; 4-galactosyl-N-acetylglucosaminide 3-alpha-L-fucosyltransferase: FUT9.

Modules complete in this genome
  Glycosphingolipid biosynthesis, lacto-series, LacCer => Lc4Cer (M00070)
  Glycosphingolipid biosynthesis, neolacto-series, LacCer => nLc4Cer (M00071)
